Organism: Lactuca sativa
Source: MapMan bin assignment (PLAZA 5.0)

Genes assigned to this bin (2):
- Lsat_1_v5_gn_2_135140
- Lsat_1_v5_gn_9_49421

MapMan bin: Vesicle trafficking > endocytic trafficking > Retromer-mediated protein recycling > Retromer complex > component VPS26
Identifier: 22.4.2.1.3
Parent bin: Vesicle trafficking > endocytic trafficking > Retromer-mediated protein recycling > Retromer complex
